One subsystem of EMBL GEMs Desulfatirhabdium butyrativorans DSM 18734, a genome-scale metabolic model of Desulfatirhabdium butyrativorans DSM 18734: 4 reactions and 3 genes.
The model file names no subsystems; reactions are grouped by the subsystem or pathway that their identifiers have in BiGG, VMH, KEGG or MetaCyc, so a group may be only a fragment of its pathway.

reaction | equation | compartment | EC | gene rule | PMID
Adenylate kinase (d form) | DAMP + DATP ⇌ 2 DADP | cytosol | - | WP_028323183.1 | -
Adenylate kinase | CMP + CTP ⇌ 2 CDP | cytosol | - | WP_028323183.1 | -
Adenylate kinase | CTP + DCMP ⇌ CDP + DCDP | cytosol | - | WP_028323183.1 | -
Sulfate adenylyltransferase | ATP + H+ + Sulfate → Adenosine 5'-phosphosulfate + Diphosphate | cytosol | 2.7.7.4 | WP_028323247.1 or WP_028324342.1 | -

Genes: WP_028323183.1, WP_028323247.1, WP_028324342.1

Subsystem: Nucleotides